Pathway: Oxidative phosphorylation - Streptococcus macedonicus
KEGG pathway smn00190
Organism: Streptococcus macedonicus (Prokaryotes > Bacteria > Bacilli > Streptococcus)
Projected from a reference pathway through KEGG orthologs, so not all of it need apply to this organism.
Class: Metabolism > Energy metabolism

[Genes]
  atpA (SMA_0726): ATP synthase alpha chain [K02111; EC 7.1.2.2, 7.2.2.1]
  atpD (SMA_0728): ATP synthase beta chain [K02112; EC 7.1.2.2, 7.2.2.1]
  atpG (SMA_0727): ATP synthase gamma chain [K02115]
  atpH (SMA_0725): ATP synthase delta chain [K02113]
  atpC (SMA_0729): ATP synthase epsilon chain [K02114]
  atpB (SMA_0723): ATP synthase A chain [K02108]
  atpF (SMA_0724): ATP synthase B chain [K02109]
  atpE (SMA_0722): ATP synthase C chain [K02110]
  atpB (SMA_1957): V-type ATP synthase subunit B [K02118]
  atpD (SMA_1956): V-type ATP synthase subunit D [K02120]
  SMA_1959: Hypothetical protein [K02107]
  SMA_0881: Inorganic pyrophosphatase [K01507; EC 3.6.1.1]
  ppaC (SMA_1686): Manganese-dependent inorganic pyrophosphatase [K15986; EC 3.6.1.1]

[Compounds on the reference map, across all species]
H2O; ATP; NAD+; NADH; Oxygen; ADP; Orthophosphate; Diphosphate; Succinate; H+; Fumarate; Triphosphate

[Modules complete in this genome]
  F-type ATPase, prokaryotes and chloroplasts (M00157)
